Pathway: Butanoate metabolism - Caulobacter henricii
KEGG pathway chq00650
Organism: Caulobacter henricii (Prokaryotes > Bacteria > Alphaproteobacteria > Caulobacter)
The steps and any description are KEGG's general ones. This genome's genes are matched to them by orthology.
Class: Metabolism > Carbohydrate metabolism

[Ketone body biosynthesis, acetyl-CoA => acetoacetate/3-hydroxybutyrate/acetone (module M00088, partly present)]
(1) Acetyl-CoA <=> Acetoacetyl-CoA. 2 Acetyl-CoA <=> CoA + Acetoacetyl-CoA (R00238, EC 2.3.1.9). Catalysed by acetyl-CoA C-acetyltransferase: AQ619_13235, AQ619_05740, AQ619_09685, AQ619_03580, AQ619_02370, AQ619_16200, AQ619_08375, AQ619_16780.
(2) Acetoacetyl-CoA + Acetyl-CoA => (S)-3-Hydroxy-3-methylglutaryl-CoA. Reaction R01978. No gene is listed for this step.
(3) (S)-3-Hydroxy-3-methylglutaryl-CoA => Acetoacetate + Acetyl-CoA. (S)-3-Hydroxy-3-methylglutaryl-CoA <=> Acetyl-CoA + Acetoacetate (R01360, EC 4.1.3.4). Catalysed by hydroxymethylglutaryl-CoA lyase: AQ619_02330.
(4) Acetoacetate <=> (R)-3-Hydroxybutanoate. (R)-3-Hydroxybutanoate + NAD+ <=> Acetoacetate + NADH + H+ (R01361, EC 1.1.1.30). Catalysed by 3-hydroxybutyrate dehydrogenase: AQ619_01385.
(5) From the product of step 3: Acetoacetate => Acetone. Reaction R01366. No gene is listed for this step.

[Further reactions]
  Succinate semialdehyde => Succinate. Succinate semialdehyde + NAD+ + H2O <=> Succinate + NADH + H+ (R00713, EC 1.2.1.16). Catalysed by succinate-semialdehyde dehydrogenase / glutarate-semialdehyde dehydrogenase: gabD (AQ619_14540).
  Succinate semialdehyde => Succinate. Succinate semialdehyde + NADP+ + H2O <=> Succinate + NADPH + H+ (R00714, EC 1.2.1.16, 1.2.1.79). Catalysed by succinate-semialdehyde dehydrogenase / glutarate-semialdehyde dehydrogenase: gabD.
  Acetoacetate <=> Acetoacetyl-CoA. Succinyl-CoA + Acetoacetate <=> Succinate + Acetoacetyl-CoA (R00410, EC 2.8.3.5). Catalysed by 3-oxoacid CoA-transferase subunit A: AQ619_00675; 3-oxoacid CoA-transferase subunit B: AQ619_00670.
  Succinate <=> Fumarate. Quinone + Succinate <=> Hydroquinone + Fumarate (R02164, EC 1.3.5.1). Catalysed by succinate dehydrogenase flavoprotein subunit: AQ619_00615; succinate dehydrogenase iron-sulfur subunit: AQ619_00620; succinate dehydrogenase cytochrome b subunit: AQ619_00605; succinate dehydrogenase membrane anchor subunit: AQ619_00610.
  Pyruvate => (S)-2-Acetolactate. (S)-2-Acetolactate + CO2 <=> 2 Pyruvate (R00226, EC 2.2.1.6). Catalysed by acetolactate synthase I/II/III large subunit: AQ619_01640, AQ619_11815; acetolactate synthase I/III small subunit: AQ619_11820.
  Crotonoyl-CoA <=> (S)-3-Hydroxybutanoyl-CoA. (S)-3-Hydroxybutanoyl-CoA <=> Crotonoyl-CoA + H2O (R03026, EC 4.2.1.17). Catalysed by 3-hydroxyacyl-CoA dehydrogenase / enoyl-CoA hydratase / 3-hydroxybutyryl-CoA epimerase: AQ619_16785.
  (S)-3-Hydroxybutanoyl-CoA <=> Acetoacetyl-CoA. (S)-3-Hydroxybutanoyl-CoA + NAD+ <=> Acetoacetyl-CoA + NADH + H+ (R01975, EC 1.1.1.35). Catalysed by 3-hydroxyacyl-CoA dehydrogenase / enoyl-CoA hydratase / 3-hydroxybutyryl-CoA epimerase: AQ619_16785; 3-hydroxyacyl-CoA dehydrogenase: AQ619_14710.
  (S)-3-Hydroxybutanoyl-CoA <=> Acetoacetyl-CoA. (S)-3-Hydroxybutanoyl-CoA + NADP+ <=> Acetoacetyl-CoA + NADPH + H+ (R01976, EC 1.1.1.157). Catalysed by 3-hydroxybutyryl-CoA dehydrogenase: AQ619_02755.
  (S)-3-Hydroxybutanoyl-CoA <=> (R)-3-Hydroxybutanoyl-CoA (R03276, EC 5.1.2.3). Catalysed by 3-hydroxyacyl-CoA dehydrogenase / enoyl-CoA hydratase / 3-hydroxybutyryl-CoA epimerase: AQ619_16785.
  (R)-3-Hydroxybutanoyl-CoA <=> Acetoacetyl-CoA. (R)-3-Hydroxybutanoyl-CoA + NADP+ <=> Acetoacetyl-CoA + NADPH + H+ (R01977, EC 1.1.1.36). Catalysed by acetoacetyl-CoA reductase: AQ619_02375.
  (R)-3-Hydroxybutanoyl-CoA <=> Crotonoyl-CoA. (R)-3-Hydroxybutanoyl-CoA <=> Crotonoyl-CoA + H2O (R03027, EC 4.2.1.55). Catalysed by 3-hydroxybutyryl-CoA dehydratase: AQ619_02705, AQ619_03860.
  (R)-3-Hydroxybutanoyl-CoA <=> Poly-beta-hydroxybutyrate. n (R)-3-Hydroxybutanoyl-CoA <=> Poly-beta-hydroxybutyrate + n CoA (R04254, EC 2.3.1.304). Catalysed by poly[(R)-3-hydroxyalkanoate] polymerase subunit PhaC: AQ619_09855.
  Poly-beta-hydroxybutyrate <=> (R)-3-((R)-3-Hydroxybutanoyloxy)butanoate. Poly-beta-hydroxybutyrate + H2O <=> Poly[(R)-3-hydroxybutanoate]x + (R)-3-((R)-3-Hydroxybutanoyloxy)butanoate (R05118, EC 3.1.1.75). Catalysed by poly(3-hydroxybutyrate) depolymerase: AQ619_01160.
